# Coenzyme metabolism > iron-sulfur cluster assembly machinery > mitochondrial ISC system > assembly phase > assembly factor (ISD11)

Organism: Quercus lobata
Source: MapMan bin assignment (PLAZA 5.0)

Genes assigned to this bin (1):
- QL10p018658

Identifier: 7.11.2.1.4
Parent bin: Coenzyme metabolism > iron-sulfur cluster assembly machinery > mitochondrial ISC system > assembly phase
